EMBL GEMs Colwellia mytili KCTC 52417: Fatty Acid Metabolism
Organism: Colwellia mytili KCTC 52417
7 reactions and 5 genes.
The model file names no subsystems; reactions are grouped by the subsystem or pathway that their identifiers have in BiGG, VMH, KEGG or MetaCyc, so a group may be only a fragment of its pathway.

1. Palmitoyl CoA desaturase  n C160CoA   n C161CoA, EC 1.14.19.1
   H+ + Nicotinamide adenine dinucleotide phosphate - reduced + O2 + Palmitoyl-CoA (n-C16:0CoA) => 2 H2O + Hexadecenoyl-CoA (n-C16:1CoA) + Nicotinamide adenine dinucleotide phosphate  (cytosol)
   Genes: WP_085300706.1

2. Stearoyl CoA desaturase  n C180CoA   n C181CoA, EC 1.14.19.1
   H+ + Nicotinamide adenine dinucleotide phosphate - reduced + O2 + Stearoyl-CoA (n-C18:0CoA) => 2 H2O + Nicotinamide adenine dinucleotide phosphate + Octadecenoyl-CoA (n-C18:1CoA)  (cytosol)
   Genes: WP_085300706.1

3. Fatty acid oxidation (tetradecanoate)
   ATP + 7 Coenzyme A + 6 Flavin adenine dinucleotide oxidized + 6 H2O + 6 Nicotinamide adenine dinucleotide + Tetradecanoate (n-C14:0) => 7 Acetyl-CoA + AMP + 6 Flavin adenine dinucleotide reduced + 6 H+ + 6 Nicotinamide adenine dinucleotide - reduced + Diphosphate  (cytosol)
   Genes: WP_085296934.1 and WP_085297071.1 and WP_085298744.1 and WP_085298745.1

4. PLIPA1E160, EC 3.1.1.32
   H2O + Phosphatidylethanolamine (dihexadecanoyl, n-C16:0) => 2-Acyl-sn-glycero-3-phosphoethanolamine (n-C16:0) + H+ + Hexadecanoate (n-C16:0)  (cytosol)

5. Fatty acid oxidation (n-C16:0)
   ATP + 8 Coenzyme A + 7 Flavin adenine dinucleotide oxidized + 7 H2O + Hexadecanoate (n-C16:0) + 7 Nicotinamide adenine dinucleotide => 8 Acetyl-CoA + AMP + 7 Flavin adenine dinucleotide reduced + 7 H+ + 7 Nicotinamide adenine dinucleotide - reduced + Diphosphate  (cytosol)
   Genes: WP_085296934.1 and WP_085297071.1 and WP_085298744.1 and WP_085298745.1

6. PLIPA1E180, EC 3.1.1.32
   H2O + Phosphatidylethanolamine (dioctadecanoyl, n-C18:0) => 2-Acyl-sn-glycero-3-phosphoethanolamine (n-C18:0) + H+ + Octadecanoate (n-C18:0)  (cytosol)

7. Fatty acid oxidation (octadecanoate)
   ATP + 9 Coenzyme A + 8 Flavin adenine dinucleotide oxidized + 8 H2O + 8 Nicotinamide adenine dinucleotide + Octadecanoate (n-C18:0) => 9 Acetyl-CoA + AMP + 8 Flavin adenine dinucleotide reduced + 8 H+ + 8 Nicotinamide adenine dinucleotide - reduced + Diphosphate  (cytosol)
   Genes: WP_085296934.1 and WP_085297071.1 and WP_085298744.1 and WP_085298745.1